A KEGG organism pathway
Organism: Methanoregula formicica (Prokaryotes > Archaea > Methanobacteriota > Methanoregula)
Genes are placed on KEGG's reference pathway by orthology. The organism may not use every step.

[Reaction sequence 1 (genes listed for only part of it)]
(1) Tetrahydrofolate <=> 5,10-Methylenetetrahydrofolate. 5,10-Methylenetetrahydrofolate + Glycine + H2O <=> Tetrahydrofolate + L-Serine (R00945, EC 2.1.2.1). Catalysed by glycine hydroxymethyltransferase: Metfor_0530.
(2) 5,10-Methylenetetrahydrofolate <=> 5,10-Methenyltetrahydrofolate. 5,10-Methylenetetrahydrofolate + NADP+ <=> 5,10-Methenyltetrahydrofolate + NADPH (R01220, EC 1.5.1.5). Catalysed by methylenetetrahydrofolate dehydrogenase (NADP+) / methenyltetrahydrofolate cyclohydrolase: Metfor_0529.
(3) 5,10-Methenyltetrahydrofolate <=> 10-Formyltetrahydrofolate. 5,10-Methenyltetrahydrofolate + H2O <=> 10-Formyltetrahydrofolate + H+ (R01655, EC 3.5.4.9). Catalysed by methylenetetrahydrofolate dehydrogenase (NADP+) / methenyltetrahydrofolate cyclohydrolase: Metfor_0529.
(4) 10-Formyltetrahydrofolate <=> Tetrahydrofolate. Reaction R00943. No gene is listed for this step.

[Reaction sequence 2 (genes listed for only part of it)]
(1) L-Methionine => S-Adenosyl-L-methionine. Orthophosphate + Diphosphate + S-Adenosyl-L-methionine <=> ATP + L-Methionine + H2O (R00177, EC 2.5.1.6). Catalysed by S-adenosylmethionine synthetase: Metfor_2314.
(2) S-Adenosyl-L-methionine => S-Adenosyl-L-homocysteine. Reaction R04858. No gene is listed for this step.
(3) S-Adenosyl-L-homocysteine => L-Homocysteine. S-Adenosyl-L-homocysteine + H2O <=> Adenosine + L-Homocysteine (R00192, EC 3.13.2.1). Catalysed by adenosylhomocysteinase: Metfor_2547.
(4) L-Serine + L-Homocysteine => L-Cystathionine. Reaction R01290. No gene is listed for this step.

[Further reactions]
  Betaine aldehyde => Betaine. Betaine aldehyde + NAD+ + H2O <=> Betaine + NADH + 2 H+ (R02565, EC 1.2.1.8). Catalysed by betaine-aldehyde dehydrogenase: Metfor_1666.
  Betaine aldehyde => Betaine. Betaine aldehyde + NADP+ + H2O <=> Betaine + NADPH + 2 H+ (R02566, EC 1.2.1.8). Catalysed by betaine-aldehyde dehydrogenase: Metfor_1666.
  5,10-Methylenetetrahydrofolate <=> Dihydrofolate. dUMP + 5,10-Methylenetetrahydrofolate <=> Dihydrofolate + dTMP (R02101, EC 2.1.1.45). Catalysed by thymidylate synthase: Metfor_2667.
  Folinic acid => 5,10-Methenyltetrahydrofolate. ATP + Folinic acid + H+ <=> ADP + Orthophosphate + 5,10-Methenyltetrahydrofolate (R02301, EC 6.3.3.2). Catalysed by 5-formyltetrahydrofolate cyclo-ligase: Metfor_1972.
  5,10-Methenyltetrahydrofolate => Tetrahydrofolate. 5'-Phosphoribosylglycinamide + 5,10-Methenyltetrahydrofolate + H2O <=> 5'-Phosphoribosyl-N-formylglycinamide + Tetrahydrofolate (R04326, EC 2.1.2.2). Catalysed by phosphoribosylglycinamide formyltransferase 1: Metfor_1085.
  10-Formyltetrahydrofolate <=> Tetrahydrofolate. 10-Formyltetrahydrofolate + 5'-Phosphoribosylglycinamide <=> Tetrahydrofolate + 5'-Phosphoribosyl-N-formylglycinamide (R04325, EC 2.1.2.2). Catalysed by phosphoribosylglycinamide formyltransferase 1: Metfor_1085.
  10-Formyltetrahydrofolate <=> Tetrahydrofolate. 10-Formyltetrahydrofolate + 1-(5'-Phosphoribosyl)-5-amino-4-imidazolecarboxamide <=> Tetrahydrofolate + 1-(5'-Phosphoribosyl)-5-formamido-4-imidazolecarboxamide (R04560, EC 2.1.2.3). Catalysed by phosphoribosylaminoimidazolecarboxamide formyltransferase / IMP cyclohydrolase: Metfor_1655.

[Other genes on the map]
  Metfor_0331: pyruvate/2-oxoglutarate dehydrogenase complex, dihydrolipoamide dehydrogenase component [K00382; EC 1.8.1.4]

The pathway described above: One carbon pool by folate - Methanoregula formicica
KEGG pathway mfo00670
Class: Metabolism > Metabolism of cofactors and vitamins
